EMBL GEMs Gluconobacter morbifer G707: Nucleotide Salvage Pathway
Organism: Gluconobacter morbifer G707
66 reactions and 45 genes.
The model file names no subsystems; reactions are grouped by the subsystem or pathway that their identifiers have in BiGG, VMH, KEGG or MetaCyc, so a group may be only a fragment of its pathway.

- Adenosine + H+ + H2O → Inosine + Ammonium in the cytosol. Adenosine deaminase (EC 3.5.4.4), encoded by WP_008850296.1 or WP_008852913.1.
- H2O + Inosine → Hypoxanthine + D-Ribose in the cytosol. Inosine hydrolase (EC 3.2.2.8), encoded by WP_008850445.1 or WP_040508842.1.
- H2O + Hypoxanthine + NAD+ → H+ + NADH + Xanthine in the cytosol. Hypoxanthine dehydrogenase (EC 1.17.1.4), encoded by WP_008852480.1 or WP_040507866.1 or (WP_008850220.1 and WP_008850221.1) or (WP_008850298.1 and WP_008850299.1).
- H2O + NAD+ + Xanthine → H+ + NADH + Urate in the cytosol. Xanthine dehydrogenase (EC 1.17.1.4), encoded by WP_008852480.1 or WP_040507866.1 or (WP_008850220.1 and WP_008850221.1) or (WP_008850298.1 and WP_008850299.1).
- 5-Phospho-alpha-D-ribose 1-diphosphate + Xanthine → Diphosphate + Xanthosine 5'-phosphate in the cytosol. Xanthine phosphoribosyltransferase (EC 2.4.2.8), encoded by WP_008851583.1.
- Hypoxanthine + 5-Phospho-alpha-D-ribose 1-diphosphate → IMP + Diphosphate in the cytosol. Hypoxanthine phosphoribosyltransferase (Hypoxanthine) (EC 2.4.2.8), encoded by WP_008851583.1.
- Deoxyinosine + Phosphate ⇌ 2-Deoxy-D-ribose 1-phosphate + Hypoxanthine in the cytosol. Purine-nucleoside phosphorylase (Deoxyinosine) (EC 2.4.2.4), no gene assigned.
- Deoxyuridine + Phosphate ⇌ 2-Deoxy-D-ribose 1-phosphate + Uracil in the cytosol. Deoxyuridine phosphorylase (EC 2.4.2.4), no gene assigned.
- 5-Phospho-alpha-D-ribose 1-diphosphate + Uracil → Diphosphate + UMP in the cytosol. Uracil phosphoribosyltransferase (EC 2.4.2.9), encoded by WP_008852354.1.
- ATP + UMP ⇌ ADP + UDP in the cytosol. UMP kinase (EC 2.7.4.4), encoded by WP_008850280.1 or WP_040507676.1.
- Adenine + H+ + H2O → Hypoxanthine + Ammonium in the cytosol. Adenine deaminase (EC 3.5.4.2), encoded by WP_008850565.1.
- AMP + ATP ⇌ 2 ADP in the cytosol. Adenylate kinase (EC 2.7.4.3), encoded by WP_008852387.1.
- AMP + GTP ⇌ ADP + GDP in the cytosol. Adentylate kinase (GTP) (EC 2.7.4.4), encoded by WP_008852387.1.
- ATP → CAMP + Diphosphate in the cytosol. Adenylate cyclase (EC 4.6.1.1), encoded by WP_008850882.1.
- CAMP + H2O → AMP + H+ in the cytosol. 3',5'-cyclic-nucleotide phosphodiesterase (EC 3.1.4.53), encoded by WP_008851986.1.
- Adenosine + ATP → ADP + AMP + H+ in the cytosol. Adenosine kinase (EC 2.7.1.74), encoded by WP_008850252.1 or WP_008852387.1.
- Adenine + 5-Phospho-alpha-D-ribose 1-diphosphate → AMP + Diphosphate in the cytosol. Adenine phosphoribosyltransferase (EC 2.4.2.8), encoded by WP_008851854.1.
- ATP + H+ + H2O → ITP + Ammonium in the cytosol. ATP amine hydrolysis (spontaneous) (EC 3.5.4.18), spontaneous (no gene).
- AMP + ITP ⇌ ADP + IDP in the cytosol. Adentylate kinase (ITP), encoded by WP_008852387.1.
- H2O + ITP → H+ + IMP + Diphosphate in the cytosol. Nucleoside triphosphate pyrophosphorylase (itp) (EC 3.6.1.8), encoded by WP_008852841.1.
- Cytosine + H+ + H2O → Ammonium + Uracil in the cytosol. Cytosine deaminase (EC 3.5.4.1), encoded by WP_008851815.1.
- Cytidine + H+ + H2O → Ammonium + Uridine in the cytosol. Cytidine deaminase (EC 3.5.4.5), encoded by WP_008850800.1.
- ATP + CMP ⇌ ADP + CDP in the cytosol. Cytidylate kinase (CMP) (EC 2.7.4.25), encoded by WP_008850280.1 or WP_040507676.1.
- ATP + CDP ⇌ ADP + CTP in the cytosol. Nucleoside-diphosphate kinase (ATP:CDP) (EC 2.7.4.6), encoded by WP_008850787.1 or WP_008852387.1.
- CTP + H2O → CMP + H+ + Diphosphate in the cytosol. Nucleoside triphosphate pyrophosphorylase (ctp) (EC 3.6.1.8), encoded by WP_008850653.1 or WP_040509750.1.
- CDP + Reduced thioredoxin → DCDP + H2O + Oxidized thioredoxin in the cytosol. Ribonucleoside-diphosphate reductase (CDP) (EC 1.17.4.1), encoded by WP_008850247.1 or WP_040508779.1 or (WP_040507742.1 and WP_040507746.1).
- ATP + DCMP ⇌ ADP + DCDP in the cytosol. Cytidylate kinase (dCMP) (EC 2.7.4.25), encoded by WP_008850280.1 or WP_040507676.1.
- ATP + DCDP ⇌ ADP + DCTP in the cytosol. Nucleoside-diphosphate kinase (ATP:dCDP) (EC 2.7.4.6), encoded by WP_008850787.1 or WP_008852387.1.
- DCTP + H+ + H2O → DUTP + Ammonium in the cytosol. DCTP deaminase (EC 3.5.4.13), encoded by WP_040508718.1.
- DUTP + H2O → DUMP + H+ + Diphosphate in the cytosol. DUTP diphosphatase (EC 3.6.1.23), encoded by WP_008851396.1.
- ATP + DUDP ⇌ ADP + DUTP in the cytosol. Nucleoside-diphosphate kinase (ATP:dUDP) (EC 2.7.4.6), encoded by WP_008850787.1 or WP_008852387.1.
- DCTP + H2O → DCMP + H+ + Diphosphate in the cytosol. Nucleoside triphosphate pyrophosphorylase (dctp) (EC 3.6.1.65), encoded by WP_008850653.1 or WP_040509750.1.
- Deoxyadenosine + H+ + H2O → Deoxyinosine + Ammonium in the cytosol. Deoxyadenosine deaminase (EC 3.5.4.4), encoded by WP_008850296.1 or WP_008852913.1.
- Deoxycytidine + H+ + H2O → Deoxyuridine + Ammonium in the cytosol. Deoxycytidine deaminase (EC 3.5.4.5), encoded by WP_008850800.1.
- ATP + Deoxyuridine → ADP + DUMP + H+ in the cytosol. Deoxyuridine kinase (ATP:Deoxyuridine) (EC 2.7.1.21), encoded by WP_008852230.1.
- 2 GTP → 2 Diphosphate + Cyclic diguanosine monophosphate in the cytosol. Diguanylate cyclase, encoded by WP_008850690.1 or WP_008851714.1 or WP_008851986.1 or WP_008852503.1 or WP_040508442.1 or WP_040508784.1 or WP_083813577.1.
- GTP + H+ + H2O → Ammonium + XTP in the cytosol. GTP amine hydrolysis (spontaneous), spontaneous (no gene).
- H2O + XTP → H+ + Diphosphate + Xanthosine 5'-phosphate in the cytosol. Nucleoside triphosphate pyrophosphorylase (xtp) (EC 3.6.1.66), encoded by WP_008852841.1.
- Guanine + H+ + H2O → Ammonium + Xanthine in the cytosol. Guanine deaminase (EC 3.5.4.3), encoded by WP_008850164.1 or WP_040508740.1.
- Guanine + 5-Phospho-alpha-D-ribose 1-diphosphate → GMP + Diphosphate in the cytosol. Guanine phosphoribosyltransferase (EC 2.4.2.8), encoded by WP_008851583.1 or WP_008851854.1.
- ATP + GMP ⇌ ADP + GDP in the cytosol. Guanylate kinase (GMP:ATP) (EC 2.7.4.8), encoded by WP_008852021.1.
- H2O + 5-Phosphoguanylyl(3->5)guanosine → 2 GMP + H+ in the cytosol. Linear diguanylate phosphodiesterase, no gene assigned.
- ATP + GDP ⇌ ADP + GTP in the cytosol. Nucleoside-diphosphate kinase (ATP:GDP) (EC 2.7.4.6), encoded by WP_008850787.1 or WP_008852387.1.
- ATP + UDP ⇌ ADP + UTP in the cytosol. Nucleoside-diphosphate kinase (ATP:UDP) (EC 2.7.4.6), encoded by WP_008850787.1 or WP_008852387.1.
- H2O + UTP → H+ + Diphosphate + UMP in the cytosol. Nucleoside triphosphate pyrophosphorylase (utp) (EC 3.6.1.8), encoded by WP_040509750.1.
- ATP + H+ + Nicotinate D-ribonucleotide ⇌ Deamino-NAD+ + Diphosphate in the cytosol. Nicotinate-nucleotide adenylyltransferase (EC 2.7.7.18), encoded by WP_083813651.1.
- GTP + H2O → GMP + H+ + Diphosphate in the cytosol. Nucleoside triphosphate pyrophosphorylase (gtp) (EC 3.6.1.8), encoded by WP_008850653.1 or WP_040509750.1.
- ATP + H2O → AMP + H+ + Diphosphate in the cytosol. Nucleoside triphosphate pyrophosphorylase (atp) (EC 3.6.1.8), encoded by WP_040509750.1.
- ADP + Reduced thioredoxin → DADP + H2O + Oxidized thioredoxin in the cytosol. Ribonucleoside-diphosphate reductase (ADP) (EC 1.17.4.1), encoded by WP_008850247.1 or WP_040508779.1 or (WP_040507742.1 and WP_040507746.1).
- ATP + DAMP ⇌ ADP + DADP in the cytosol. Deoxyadenylate kinase (EC 2.7.4.3), encoded by WP_008852387.1.
- ATP + DADP ⇌ ADP + DATP in the cytosol. Nucleoside-diphosphate kinase (ATP:dADP) (EC 2.7.4.6), encoded by WP_008850787.1 or WP_008852387.1.
- DATP + H+ + H2O → DITP + Ammonium in the cytosol. DATP amine hydrolysis (spontaneous), spontaneous (no gene).
- DITP + H2O → DIMP + H+ + Diphosphate in the cytosol. Nucleoside triphosphate pyrophosphorylase (ditp) (EC 3.6.1.66), encoded by WP_008852841.1.
- DIMP + H2O → Deoxyinosine + Phosphate in the cytosol. 5'-nucleotidase (dIMP), no gene assigned.
- DATP + H2O → DAMP + H+ + Diphosphate in the cytosol. Nucleoside triphosphate pyrophosphorylase (datp) (EC 3.6.1.19), encoded by WP_040509750.1.
- GDP + Reduced thioredoxin → DGDP + H2O + Oxidized thioredoxin in the cytosol. Ribonucleoside-diphosphate reductase (GDP) (EC 1.17.4.1), encoded by WP_008850247.1 or WP_040508779.1 or (WP_040507742.1 and WP_040507746.1).
- ATP + DGMP ⇌ ADP + DGDP in the cytosol. Deoxyguanylate kinase (dGMP:ATP) (EC 2.7.4.8), encoded by WP_008852021.1.
- ATP + DGDP ⇌ ADP + DGTP in the cytosol. Nucleoside-diphosphate kinase (ATP:dGDP) (EC 2.7.4.6), encoded by WP_008850787.1 or WP_008852387.1.
- DGTP + H2O → DGMP + H+ + Diphosphate in the cytosol. Nucleoside triphosphate pyrophosphorylase (dgtp) (EC 3.6.1.19), encoded by WP_008850653.1 or WP_040509750.1.
- DGTP + H2O → Deoxyguanosine + Inorganic triphosphate in the cytosol. Nucleoside triphosphate tripolyhydrolase (EC 3.1.5.1), encoded by WP_008850602.1.
- Reduced thioredoxin + UDP → DUDP + H2O + Oxidized thioredoxin in the cytosol. Ribonucleoside-diphosphate reductase (UDP) (EC 1.17.4.1), encoded by WP_008850247.1 or WP_040508779.1 or (WP_040507742.1 and WP_040507746.1).
- ATP + Thymidine → ADP + DTMP + H+ in the cytosol. Thymidine kinase (ATP:thymidine) (EC 2.7.1.21), encoded by WP_008852230.1.
- ATP + DTMP ⇌ ADP + DTDP in the cytosol. DTMP kinase (EC 2.7.4.9), encoded by WP_008851419.1.
- ATP + DTDP ⇌ ADP + DTTP in the cytosol. Nucleoside-diphosphate kinase (ATP:dTDP) (EC 2.7.4.6), encoded by WP_008850787.1 or WP_008852387.1.
- DTTP + H2O → DTMP + H+ + Diphosphate in the cytosol. Nucleoside triphosphate pyrophosphorylase (dttp) (EC 3.6.1.19), encoded by WP_040509750.1.
- H2O + Xanthosine → D-Ribose + Xanthine in the cytosol. Xanthosine hydrolase (EC 3.2.2.1), encoded by WP_040508842.1.